1-deoxy-D-xylulose 5-phosphate biosynthesis in Teichococcus coralli

Class: Metabolic intermediate biosynthesis. Proteins placed by automatic annotation (unreviewed entries).

Sub-pathway: 1-deoxy-D-xylulose 5-phosphate from D-glyceraldehyde 3-phosphate and pyruvate
Step 1 of 1: 1-deoxy-D-xylulose-5-phosphate synthase (EC 2.2.1.7). Genes: dxs (E0493_17710, A0A845BE26)
  D-glyceraldehyde 3-phosphate + pyruvate + H(+) = 1-deoxy-D-xylulose 5-phosphate + CO2 [RHEA:12605]

Not placed at a step:
Member: pyruvate dehydrogenase (acetyl-transferring) (EC 1.2.4.1). Genes: E0493_07415 (A0A845BCZ4)
  N(6)-[(R)-lipoyl]-L-lysyl-[protein] + pyruvate + H(+) = N(6)-[(R)-S(8)-acetyldihydrolipoyl]-L-lysyl-[protein] + CO2 [RHEA:19189]
